Histidine metabolism in Eggerthella lenta 16A
Subsystem of AGORA2 Eggerthella lenta 16A, a genome-scale metabolic model of Eggerthella lenta 16A, version 2.01. It holds 16 reactions and 32 genes.

- ATP + 5-Phospho-alpha-D-ribose 1-diphosphate → Diphosphate + 1-(5-Phosphoribosyl)-ATP in the cytosol. ATP phosphoribosyltransferase (EC 2.4.2.17), encoded by (Eggerthella_lenta_16A.CDS.2566 or Eggerthella_lenta_16A.CDS.2566_CDS) or (unknown gene and (Eggerthella_lenta_16A.CDS.2566_CDS or Eggerthella_lenta_16A.CDS.2566)).
- H2O + 1-(5-Phosphoribosyl)-ATP → H+ + Diphosphate + 1-(5-Phosphoribosyl)-AMP in the cytosol. phosphoribosyl-ATP pyrophosphatase (EC 3.6.1.31), encoded by (Eggerthella_lenta_16A.CDS.2574 or Eggerthella_lenta_16A.CDS.2574_CDS) and (Eggerthella_lenta_16A.CDS.3007_CDS or Eggerthella_lenta_16A.CDS.3007).
- H2O + 1-(5-Phosphoribosyl)-AMP → 1-(5-Phosphoribosyl)-5-[(5-phosphoribosylamino)methylideneamino]imidazole-4-carboxamide in the cytosol. phosphoribosyl-AMP cyclohydrolase (EC 3.5.4.19), encoded by (Eggerthella_lenta_16A.CDS.3007_CDS or Eggerthella_lenta_16A.CDS.3007) and (Eggerthella_lenta_16A.CDS.2574_CDS or Eggerthella_lenta_16A.CDS.2574).
- 1-(5-Phosphoribosyl)-5-[(5-phosphoribosylamino)methylideneamino]imidazole-4-carboxamide ⇌ 5-[(5-phospho-1-deoxyribulos-1-ylamino)methylideneamino]-1-(5-phosphoribosyl)imidazole-4-carboxamide in the cytosol. 1-(5-phosphoribosyl)-5-[(5-phosphoribosylamino)methylideneamino)imidazole-4-carboxamide isomerase (EC 5.3.1.16), encoded by Eggerthella_lenta_16A.CDS.2572 or Eggerthella_lenta_16A.CDS.2572_CDS.
- L-glutamine + 5-[(5-phospho-1-deoxyribulos-1-ylamino)methylideneamino]-1-(5-phosphoribosyl)imidazole-4-carboxamide → 5-Amino-1-(5-Phospho-D-ribosyl)imidazole-4-carboxamide + D-erythro-1-(Imidazol-4-yl)glycerol 3-phosphate + L-glutamate + H+ in the cytosol. Imidazole-glycerol-3-phosphate synthase (EC 2.4.2.-), encoded by (Eggerthella_lenta_16A.CDS.2571_CDS or Eggerthella_lenta_16A.CDS.2571) and (Eggerthella_lenta_16A.CDS.2573_CDS or Eggerthella_lenta_16A.CDS.2573).
- D-erythro-1-(Imidazol-4-yl)glycerol 3-phosphate → H2O + 3-(Imidazol-4-yl)-2-oxopropyl phosphate in the cytosol. imidazoleglycerol-phosphate dehydratase (EC 4.2.1.19), encoded by Eggerthella_lenta_16A.CDS.2570 or Eggerthella_lenta_16A.CDS.2570_CDS.
- 2-Oxoglutarate + L-Histidinol phosphate ⇌ L-glutamate + 3-(Imidazol-4-yl)-2-oxopropyl phosphate in the cytosol. Histidinol-phosphate aminotransferase (EC 2.6.1.9), encoded by (Eggerthella_lenta_16A.CDS.2568_CDS or Eggerthella_lenta_16A.CDS.2568) and unknown gene.
- N-Formimidoyl-L-glutamate + H2O + H+ → Formamide + L-glutamate in the cytosol. formimidoylglutamase (EC 3.5.3.8), encoded by Eggerthella_lenta_16A.CDS.3444_CDS or Eggerthella_lenta_16A.CDS.3444.
- H2O + L-Histidinol phosphate → L-Histidinol + phosphate in the cytosol. histidinol-phosphatase (EC 3.1.3.15), encoded by Eggerthella_lenta_16A.CDS.197_CDS or Eggerthella_lenta_16A.CDS.197.
- H2O + L-Histidinol + 2 NAD+ → 3 H+ + L-histidine + 2 NADH in the cytosol. histidinol dehydrogenase (EC 1.1.1.23), encoded by Eggerthella_lenta_16A.CDS.2567 or Eggerthella_lenta_16A.CDS.2567_CDS.
- H+ + L-histidine → CO2 + Histamine in the cytosol. Histidine Decarboxylase (EC 4.1.1.22, 4.1.1.28), encoded by Eggerthella_lenta_16A.CDS.1177 or Eggerthella_lenta_16A.CDS.1177_CDS.
- L-Histidinol + NAD+ ⇌ H+ + L-Histidinal + NADH in the cytosol. L-histidinol:NAD+ oxidoreductase, encoded by (Eggerthella_lenta_16A.CDS.2567 or Eggerthella_lenta_16A.CDS.2567_CDS) or (Eggerthella_lenta_16A.CDS.2567 or Eggerthella_lenta_16A.CDS.2567_CDS).
- H2O + L-Histidinal + NAD+ → 2 H+ + L-histidine + NADH in the cytosol. L-histidinal:NAD+ oxidoreductase, encoded by (Eggerthella_lenta_16A.CDS.2567_CDS or Eggerthella_lenta_16A.CDS.2567) or (Eggerthella_lenta_16A.CDS.2567 or Eggerthella_lenta_16A.CDS.2567_CDS).
- H2O + imidazole-4-acetaldehyde + NAD+ → 2 H+ + imidazol-4-ylacetate + NADH in the cytosol. Imidazole Acetaldeyde Dehydrogenase (EC 1.2.1.3), encoded by Eggerthella_lenta_16A.CDS.2200_CDS or Eggerthella_lenta_16A.CDS.2200.
- H2O + Indole-3-acetamide → indole-3-acetate + Ammonium in the cytosol. iad[c] amidohydrolase (EC 3.5.1.4), encoded by Eggerthella_lenta_16A.CDS.1941 or Eggerthella_lenta_16A.CDS.1941_CDS.
- H2O + N-Formyl-L-aspartate ⇌ L-aspartate + Formate in the cytosol. N-Formyl-L-aspartate amidohydrolase, encoded by Eggerthella_lenta_16A.CDS.430_CDS or Eggerthella_lenta_16A.CDS.623 or Eggerthella_lenta_16A.CDS.623_CDS or Eggerthella_lenta_16A.CDS.430.

Genes: Eggerthella_lenta_16A.CDS.2566, Eggerthella_lenta_16A.CDS.2566_CDS, Eggerthella_lenta_16A.CDS.3444_CDS, Eggerthella_lenta_16A.CDS.3444, Eggerthella_lenta_16A.CDS.1177, Eggerthella_lenta_16A.CDS.1177_CDS, Eggerthella_lenta_16A.CDS.2567, Eggerthella_lenta_16A.CDS.2567_CDS, Eggerthella_lenta_16A.CDS.197_CDS, Eggerthella_lenta_16A.CDS.197, Eggerthella_lenta_16A.CDS.2568_CDS, Eggerthella_lenta_16A.CDS.2568, Eggerthella_lenta_16A.CDS.2571_CDS, Eggerthella_lenta_16A.CDS.2571, Eggerthella_lenta_16A.CDS.2573_CDS, Eggerthella_lenta_16A.CDS.2573, Eggerthella_lenta_16A.CDS.2570, Eggerthella_lenta_16A.CDS.2570_CDS, Eggerthella_lenta_16A.CDS.2200_CDS, Eggerthella_lenta_16A.CDS.2200, Eggerthella_lenta_16A.CDS.1941, Eggerthella_lenta_16A.CDS.1941_CDS, Eggerthella_lenta_16A.CDS.430_CDS, Eggerthella_lenta_16A.CDS.623, Eggerthella_lenta_16A.CDS.623_CDS, Eggerthella_lenta_16A.CDS.430, Eggerthella_lenta_16A.CDS.3007_CDS, Eggerthella_lenta_16A.CDS.3007, Eggerthella_lenta_16A.CDS.2574_CDS, Eggerthella_lenta_16A.CDS.2574, Eggerthella_lenta_16A.CDS.2572, Eggerthella_lenta_16A.CDS.2572_CDS